Succinyl-CoA degradation in Dimorphilus gyrociliatus

Class: Ketone metabolism. Proteins placed by automatic annotation (unreviewed entries).

Sub-pathway: acetoacetyl-CoA from succinyl-CoA
Step 1 of 1: 3-oxoacid CoA-transferase (EC 2.8.3.5). Genes: DGYR_LOCUS8450 (A0A7I8VVR4)
  a 3-oxo acid + succinyl-CoA = a 3-oxoacyl-CoA + succinate [RHEA:24564]
